Pathway: Teichoic acid biosynthesis - Brevibacillus borstelensis
KEGG pathway bbor00552
Organism: Brevibacillus borstelensis (Prokaryotes > Bacteria > Bacilli > Brevibacillus)
Derived from the reference map by orthology, which does not show that the pathway is active here.
Only part of this genome's gene assignments is listed here.
Class: Metabolism > Glycan biosynthesis and metabolism

Reactions
* di-trans,poly-cis-Undecaprenyl diphosphate => di-trans,poly-cis-Undecaprenyl phosphate. di-trans,poly-cis-Undecaprenyl diphosphate + H2O <=> di-trans,poly-cis-Undecaprenyl phosphate + Orthophosphate (R05627, EC 3.6.1.27). Catalysed by undecaprenyl-diphosphatase: RFB14_00565; undecaprenyl-diphosphatase: RFB14_21295.
